7,8-dihydroneopterin triphosphate biosynthesis in Pseudarthrobacter sulfonivorans

Class: Cofactor biosynthesis. Proteins placed by automatic annotation (unreviewed entries).

Sub-pathway: 7,8-dihydroneopterin triphosphate from GTP
Step 1 of 1: GTP cyclohydrolase I (EC 3.5.4.16). Genes: folE (AU252_09465, A0A0U3GQ79), folE (AU252_08905, A0A0U3QNT2)
  GTP + H2O = 7,8-dihydroneopterin 3'-triphosphate + formate + H(+) [RHEA:17473]
